MapMan bin: Lipid metabolism > phytosterol metabolism > phytosterol C4-demethylation complex
Species: Manihot esculenta
Database: MapMan bin assignment (MapMan store resource 540)
Identifier: 5.5.2
Parent bin: Lipid metabolism > phytosterol metabolism
Child terms with annotated genes: Lipid metabolism > phytosterol metabolism > phytosterol C4-demethylation complex > methylsterol monooxygenase component SMO1 (2); Lipid metabolism > phytosterol metabolism > phytosterol C4-demethylation complex > methylsterol monooxygenase component SMO2 (2); Lipid metabolism > phytosterol metabolism > phytosterol C4-demethylation complex > 3-beta hydroxysteroid dehydrogenase component CSD (2); Lipid metabolism > phytosterol metabolism > phytosterol C4-demethylation complex > sterone ketoreductase component SKR (2); Lipid metabolism > phytosterol metabolism > phytosterol C4-demethylation complex > scaffold protein component ERG28 (3)

Lipid metabolism > phytosterol metabolism > phytosterol C4-demethylation complex > methylsterol monooxygenase component SMO1 (2):
- LOC110600473 (methylsterol monooxygenase 1-1)
- LOC110607085 (methylsterol monooxygenase 1-1)

Lipid metabolism > phytosterol metabolism > phytosterol C4-demethylation complex > methylsterol monooxygenase component SMO2 (2):
LOC110606641, LOC110619585

Lipid metabolism > phytosterol metabolism > phytosterol C4-demethylation complex > 3-beta hydroxysteroid dehydrogenase component CSD (2):
LOC110604012 LOC110613045

Lipid metabolism > phytosterol metabolism > phytosterol C4-demethylation complex > sterone ketoreductase component SKR (2):
LOC110621340 LOC110622094

Lipid metabolism > phytosterol metabolism > phytosterol C4-demethylation complex > scaffold protein component ERG28 (3):
- LOC122722549 (ergosterol biosynthetic protein 28)
- manes.18g052300
- LOC110616206 (ergosterol biosynthetic protein 28)
